Mitophagy - animal - Osmia bicornis bicornis (red mason bee)
KEGG pathway obb04137
Organism: Osmia bicornis bicornis (red mason bee) (Eukaryotes > Animals > Insects > Hymenoptera)
Projected from a reference pathway through KEGG orthologs, so not all of it need apply to this organism.
Class: Cellular Processes > Transport and catabolism

Mitochondria act as the energy powerhouse of the cell, and are essential for eukaryotic cells to grow and function normally. However, deleterious byproducts of oxidative phosphorylation process called reactive oxidative species (ROS) lead to mitochondrial dysfunction. If the damage is too excessive to be repaired, such mitochondria are selectively recognized and targeted for degradation by a specific mode of autophagy, termed mitophagy. The loss of the mitochondrial membrane potential can induce mitophagy, involving the kinase PINK1 and the E3 ligase Parkin. PINK1 serves as the sensor for the mitochondrial depolarization and recruits Parkin, followed by ubiquitin-dependent recruitment of mitophagy receptors. There are also several PINK1/Parkin-independent mitophagy pathways, in which a group of LIR-containing receptors are required in response to different stimuli. Mitophagy contributes to the maintenance of a healthy mitochondrial network and the prevention of programmed cell death.

[Interactions and regulation (reference wiring, genes placed by orthology)]
* 114879730 [AMFR] activates the complex of RpL40 group (RpL40, RpS27A, Ubi-p63E, 114880884 [UBB_C]) + Marf group (Marf, Miro, Tom70, 114875780 [FKBP8]) by ubiquitination.
* Smurf activates the complex of RpL40 group + Marf group by ubiquitination.
* 114875960 [MARCH5] activates the complex of RpL40 group + Marf group by ubiquitination.
* The complex of Pink1 + Tom40/114877875 [TOM40] + Tom70 + Tom20 activates sina, ari-1 and Atg6.
* The complex of Pink1 + Tom40/114877875 [TOM40] + Tom70 + Tom20 activates park by phosphorylation.
* ari-1 activates the complex of RpL40 group + Marf group by ubiquitination.
* sina activates the complex of RpL40 group + Marf group by ubiquitination.
* park activates the complex of RpL40 group + Marf group by ubiquitination.
* park inhibits Marf.
* Marf binds Opa1.
* Pink1 activates 114879603 [BCL2L1] by phosphorylation.
* 114879603 [BCL2L1] inhibits Pgam5/114875288 [PGAM5].
* Pgam5/114875288 [PGAM5] inhibits 114874922 [FUNDC1] by dephosphorylation.
* 114874922 [FUNDC1] binds Atg8a/114870972 [MAP1LC].
* HUWE1 activates the complex of RpL40 group + Marf group by ubiquitination.
* Mul1 activates the complex of RpL40 group + Marf group by ubiquitination.
* IKKepsilon activates ref(2)P by phosphorylation.
* ref(2)P binds Atg8a/114870972 [MAP1LC].
* 114873699 [USP8] activates park.
* Usp30 inhibits Marf group.
* Marf group binds 114872501 [TAX1BP1] and ref(2)P.
* 114872501 [TAX1BP1] binds Atg8a/114870972 [MAP1LC].
* CkIIalpha/CkIIbeta inhibits 114874922 [FUNDC1] by phosphorylation.
* Src64B inhibits 114874922 [FUNDC1] by phosphorylation.
* BNIP3 binds Atg8a/114870972 [MAP1LC].
* PEK activates eIF2alpha by phosphorylation.
* eIF2alpha activates crc.
* crc induces expression of park.
* Ras85D/Ras64B/114877070 [MRAS] indirectly activates sima.
* sima induces expression of BNIP3.
* bsk activates Jra by phosphorylation.
* 114875780 [FKBP8] binds Atg8a/114870972 [MAP1LC].
* Mul1 binds Atg8a/114870972 [MAP1LC].
* 114874124 [SAM50] binds Atg8a/114870972 [MAP1LC].
* Phb2 binds Atg8a/114870972 [MAP1LC].
* 114873056 [MTX]/114876320 [MTX] binds Atg8a/114870972 [MAP1LC].
* Rabex-5 activates Rab5.
* The complex of Mon1 + Ccz1 activates Rab7.
* park indirectly activates Mitf.
* Fis1 activates Tbc1d15-17.
* Tbc1d15-17 activates Rab7.

[Genes]
* Pink1 (114872188): serine/threonine-protein kinase PINK1, mitochondrial [K05688; EC 2.7.11.1]
* Tom40 (114874485): mitochondrial import receptor subunit TOM40 homolog 1 [K11518]
* 114877875: mitochondrial import receptor subunit TOM40 homolog 1-like [K11518]
* Tom20 (114883209): mitochondrial import receptor subunit TOM20 homolog [K17770]
* Tom70 (114879582): mitochondrial import receptor subunit TOM70 [K17768]
* park (114876354): E3 ubiquitin-protein ligase parkin [K04556; EC 2.3.2.31]
* 114875960: E3 ubiquitin-protein ligase MARCH5-like isoform X1 [K10660; EC 2.3.2.27]
* Smurf (114876995): E3 ubiquitin-protein ligase SMURF1 [K04678; EC 2.3.2.26]
* 114879730: E3 ubiquitin-protein ligase AMFR-like [K10636; EC 2.3.2.36]
* Mul1 (114871395): mitochondrial E3 ubiquitin protein ligase 1 [K15688; EC 2.3.2.27]
* HUWE1 (114875168): E3 ubiquitin-protein ligase HUWE1 [K10592; EC 2.3.2.26]
* sina (114871829): E3 ubiquitin-protein ligase SIAH1-like [K04506; EC 2.3.2.27]
* ari-1 (114879591): potential E3 ubiquitin-protein ligase ariadne-1 [K11968; EC 2.3.2.31]
* Marf (114877724): transmembrane GTPase Marf [K06030; EC 3.6.5.-]
* Miro (114878856): mitochondrial Rho GTPase isoform X1 [K07870; EC 3.6.5.-]
* RpL40 (114876086): ubiquitin-60S ribosomal protein L40 [K02927]
* RpS27A (114877272): ubiquitin-40S ribosomal protein S27a [K02977]
* Ubi-p63E (114879432): polyubiquitin-C [K08770]
* 114880884: polyubiquitin [K08770]
* 114872501: calcium-binding and coiled-coil domain-containing protein 2-like [K21347]
* ref(2)P (114875455): sequestosome-1 [K14381]
* IKKepsilon (114871063): inhibitor of nuclear factor kappa-B kinase subunit epsilon [K05410; EC 2.7.11.10]
* Atg8a (114874187): gamma-aminobutyric acid receptor-associated protein [K08341]
* 114870972: microtubule-associated proteins 1A/1B light chain 3A-like [K10435]
* Atg6 (114875330): beclin-1-like protein isoform X1 [K08334]
* 114873699: ubiquitin carboxyl-terminal hydrolase 8-like isoform X1 [K11839; EC 3.4.19.12]
* Usp30 (114876926): ubiquitin carboxyl-terminal hydrolase 30 homolog [K11851; EC 3.4.19.12]
* 114879603: uncharacterized protein LOC114879603 [K04570]
* Pgam5 (114874735): serine/threonine-protein phosphatase PGAM5, mitochondrial [K15637; EC 3.1.3.16]
* 114875288: serine/threonine-protein phosphatase PGAM5, mitochondrial-like [K15637; EC 3.1.3.16]
* CkIIalpha (114876580): casein kinase II subunit alpha isoform X1 [K03097; EC 2.7.11.1]
* CkIIbeta (114877575): casein kinase II subunit beta isoform X1 [K03115]
* Src64B (114878262): tyrosine-protein kinase Src64B isoform X1 [K05704; EC 2.7.10.2]
* 114874922: FUN14 domain-containing protein 1A-like isoform X1 [K17986]
* BNIP3 (114877426): BCL2/adenovirus E1B 19 kDa protein-interacting protein 3 [K15464]
* 114875780: peptidyl-prolyl cis-trans isomerase FKBP8 [K09574; EC 5.2.1.8]
* 114874124: sorting and assembly machinery component 50 homolog [K07277]
* Phb2 (114877265): prohibitin-2 [K17081]
* 114873056: metaxin-1 isoform X1 [K17776]
* 114876320: metaxin-2-like isoform X1 [K17776]
* PEK (114871046): eukaryotic translation initiation factor 2-alpha kinase isoform X1 [K08860; EC 2.7.11.1]
* eIF2alpha (114875281): eukaryotic translation initiation factor 2 subunit 1 [K03237]
* crc (114874933): activating transcription factor of chaperone isoform X1 [K04374]
* bsk (114877625): stress-activated protein kinase JNK [K04440; EC 2.7.11.24]
* Jra (114875381): transcription factor AP-1 [K04448]
* Ras85D (114871890): ras-like protein 1 [K07827]
* 114877070: ras-related protein M-Ras-like isoform X1 [K07831]
* Ras64B (114879496): ras-like protein 2 [K07830]
* sima (114872902): protein similar-like [K08268]
* foxo (114872156): forkhead box protein O-like isoform X1 [K09408]
* Mitf (114871845): microphthalmia-associated transcription factor isoform X1 [K09455]
* Rabex-5 (114873879): rab5 GDP/GTP exchange factor isoform X1 [K20131]
* Rab5 (114876164): ras-related protein Rab-5C [K07888, K07889]
* Mon1 (114881699): vacuolar fusion protein MON1 homolog [K20195]
* Ccz1 (114878011): vacuolar fusion protein CCZ1 homolog [K27045]
* Rab7 (114876987): ras-related protein rab7 [K07897; EC 3.6.5.2]
* Tbc1d15-17 (114878393): TBC1 domain family member 15 isoform X1 [K20168]
* Fis1 (114871887): mitochondrial fission 1 protein [K17969]
* Atg9 (114879144): autophagy-related protein 9A isoform X1 [K17907]
* Opa1 (114876654): dynamin-like 120 kDa protein, mitochondrial [K17079; EC 3.6.5.5]
* TER94 (114875212): transitional endoplasmic reticulum ATPase TER94 isoform X1 [K13525]

[Compounds on the reference map, across all species]
GDP; GTP

[Related pathways]
* Autophagy - animal
